Valine, leucine and isoleucine biosynthesis - Clostridium intestinale
KEGG pathway cint00290
Organism: Clostridium intestinale (Prokaryotes > Bacteria > Clostridia > Clostridium)
The steps and any description are KEGG's general ones. This genome's genes are matched to them by orthology.
Only part of this genome's gene assignments is listed here.
Class: Metabolism > Amino acid metabolism

Valine/isoleucine biosynthesis, pyruvate => valine / 2-oxobutanoate => isoleucine (module M00019, complete in this genome):
Step 1: Pyruvate => (S)-2-Acetolactate. (S)-2-Acetolactate + CO2 <=> 2 Pyruvate (R00226, EC 2.2.1.6). Catalysed by acetolactate synthase I/II/III large subunit: HZF06_20680, ilvB (HZF06_20925), ilvB (HZF06_23105); acetolactate synthase I/III small subunit: ilvN (HZF06_20945), ilvN (HZF06_23110).
Step 2: (S)-2-Acetolactate <=> 3-Hydroxy-3-methyl-2-oxobutanoic acid (R05071, EC 1.1.1.86). Catalysed by ketol-acid reductoisomerase: ilvC (HZF06_20920).
Step 3: 3-Hydroxy-3-methyl-2-oxobutanoic acid <=> (R)-2,3-Dihydroxy-3-methylbutanoate. (R)-2,3-Dihydroxy-3-methylbutanoate + NADP+ <=> 3-Hydroxy-3-methyl-2-oxobutanoic acid + NADPH + H+ (R04440, EC 1.1.1.86). Catalysed by ketol-acid reductoisomerase: ilvC.
Alternative to steps 2-3: (S)-2-Acetolactate => (R)-2,3-Dihydroxy-3-methylbutanoate. (R)-2,3-Dihydroxy-3-methylbutanoate + NADP+ <=> (S)-2-Acetolactate + NADPH + H+ (R04439, EC 1.1.1.86). Catalysed by ketol-acid reductoisomerase: ilvC.
Step 4: (R)-2,3-Dihydroxy-3-methylbutanoate => 3-Methyl-2-oxobutanoic acid. (R)-2,3-Dihydroxy-3-methylbutanoate <=> 3-Methyl-2-oxobutanoic acid + H2O (R04441, EC 4.2.1.9). Catalysed by dihydroxy-acid dehydratase: HZF06_15615.
Step 5: 3-Methyl-2-oxobutanoic acid => L-Valine. Reaction R01214.
Step 6: New starting compound: 2-Oxobutanoate => (S)-2-Aceto-2-hydroxybutanoate. Pyruvate + 2-Oxobutanoate <=> (S)-2-Aceto-2-hydroxybutanoate + CO2 (R08648, EC 2.2.1.6). Catalysed by acetolactate synthase I/II/III large subunit: HZF06_20680, ilvB; acetolactate synthase I/III small subunit: ilvN.
Step 7: (S)-2-Aceto-2-hydroxybutanoate <=> (R)-3-Hydroxy-3-methyl-2-oxopentanoate (R05069, EC 1.1.1.86). Catalysed by ketol-acid reductoisomerase: ilvC.
Step 8: (R)-3-Hydroxy-3-methyl-2-oxopentanoate <=> (R)-2,3-Dihydroxy-3-methylpentanoate. (R)-2,3-Dihydroxy-3-methylpentanoate + NADP+ <=> (R)-3-Hydroxy-3-methyl-2-oxopentanoate + NADPH + H+ (R05068, EC 1.1.1.86). Catalysed by ketol-acid reductoisomerase: ilvC.
Step 9: (R)-2,3-Dihydroxy-3-methylpentanoate => (S)-3-Methyl-2-oxopentanoic acid. (R)-2,3-Dihydroxy-3-methylpentanoate <=> (S)-3-Methyl-2-oxopentanoic acid + H2O (R05070, EC 4.2.1.9). Catalysed by dihydroxy-acid dehydratase: HZF06_15615.
Step 10: (S)-3-Methyl-2-oxopentanoic acid => L-Isoleucine. Reaction R02199.

Leucine biosynthesis, 2-oxoisovalerate => 2-oxoisocaproate (module M00432, complete in this genome):
Step 1: 3-Methyl-2-oxobutanoic acid + Acetyl-CoA => alpha-Isopropylmalate. alpha-Isopropylmalate + CoA <=> Acetyl-CoA + 3-Methyl-2-oxobutanoic acid + H2O (R01213, EC 2.3.3.13). Catalysed by 2-isopropylmalate synthase: leuA (HZF06_15515), HZF06_20940.
Step 2: alpha-Isopropylmalate <=> (2R,3S)-3-Isopropylmalate. alpha-Isopropylmalate <=> 2-Isopropylmaleate + H2O (R03968, EC 4.2.1.33). Catalysed by 3-isopropylmalate/(R)-2-methylmalate dehydratase large subunit: leuC (HZF06_03050); 3-isopropylmalate/(R)-2-methylmalate dehydratase small subunit: leuD (HZF06_03045). Then: (2R,3S)-3-Isopropylmalate <=> 2-Isopropylmaleate + H2O (R04001, EC 4.2.1.33). Catalysed by 3-isopropylmalate/(R)-2-methylmalate dehydratase large subunit: leuC; 3-isopropylmalate/(R)-2-methylmalate dehydratase small subunit: leuD.
Step 3: (2R,3S)-3-Isopropylmalate => 4-Methyl-2-oxopentanoate. (2R,3S)-3-Isopropylmalate + NAD+ <=> (2S)-2-Isopropyl-3-oxosuccinate + NADH + H+ (R04426, EC 1.1.1.85). Catalysed by 3-isopropylmalate dehydrogenase: leuB (HZF06_20935). Then: 4-Methyl-2-oxopentanoate + CO2 <=> (2S)-2-Isopropyl-3-oxosuccinate (R01652). Non-enzymatic.

Isoleucine biosynthesis, pyruvate => 2-oxobutanoate (module M00535, partly present):
Step 1: Pyruvate => (R)-2-Methylmalate. Reaction R07399.
Step 2: (R)-2-Methylmalate => 2-Methylmaleate. (R)-2-Methylmalate <=> 2-Methylmaleate + H2O (R03896, EC 4.2.1.35). Catalysed by 3-isopropylmalate/(R)-2-methylmalate dehydratase large subunit: leuC; 3-isopropylmalate/(R)-2-methylmalate dehydratase small subunit: leuD.
Step 3: 2-Methylmaleate => D-erythro-3-Methylmalate. 2-Methylmaleate + H2O <=> D-erythro-3-Methylmalate (R03898, EC 4.2.1.35). Catalysed by 3-isopropylmalate/(R)-2-methylmalate dehydratase large subunit: leuC; 3-isopropylmalate/(R)-2-methylmalate dehydratase small subunit: leuD.
Step 4: D-erythro-3-Methylmalate => 2-Oxobutanoate. 2-Oxobutanoate + CO2 + NADH + H+ <=> D-erythro-3-Methylmalate + NAD+ (R00994, EC 1.1.1.85). Catalysed by 3-isopropylmalate dehydrogenase: leuB.

Modules complete in this genome:
Valine/isoleucine biosynthesis, pyruvate => valine / 2-oxobutanoate => isoleucine (M00019)
Isoleucine biosynthesis, threonine => 2-oxobutanoate => isoleucine (M00570)
Leucine biosynthesis, 2-oxoisovalerate => 2-oxoisocaproate (M00432)
